Glycerophospholipid metabolism in Erwinia typographi

Class: Membrane lipid metabolism. Proteins placed by automatic annotation (unreviewed entries).

Member: glycerol-3-phosphate dehydrogenase [NAD(P)(+)] (EC 1.1.1.94); glycerol-3-phosphate dehydrogenase (NAD(+)) (EC 1.1.1.8). Genes: gpsA (NG99_03690, A0A0A3Z9B4)
  sn-glycerol 3-phosphate + NAD(+) = dihydroxyacetone phosphate + NADH + H(+) [RHEA:11092]
  sn-glycerol 3-phosphate + NADP(+) = dihydroxyacetone phosphate + NADPH + H(+) [RHEA:11096]
